FMN biosynthesis in Alca torda

Class: Cofactor biosynthesis. Proteins placed by automatic annotation (unreviewed entries).

Other members. Genes: Rfk_0 (ALCTOR_R10544, A0A7K6YSQ6), Rfk_1 (ALCTOR_R01144, A0A7K6Z0Z4)
